IMP biosynthesis via salvage pathway in Hyaloscypha hepaticicola

Class: Purine metabolism. Proteins placed by automatic annotation (unreviewed entries).

Other members. Genes: NA56DRAFT_591054 (A0A2J6QJQ2)
